SNARE interactions in vesicular transport - Neoarius graeffei (lesser salmon catfish)
KEGG pathway ngra04130
Organism: Neoarius graeffei (lesser salmon catfish) (Eukaryotes > Animals > Fishes > Siluriformes)
Projected from a reference pathway through KEGG orthologs, so not all of it need apply to this organism.
Class: Genetic Information Processing > Folding, sorting and degradation

Interactions and regulation (reference wiring, genes placed by orthology):
- vamp1b/vamp2/vamp3 activates the complex of 132894156 [SNAP23] + stx3a group (stx3a, stx3b, stx2b, stx1b, stx4, 132871269 [STX1A]).
- vamp4 activates the complex of 132894156 [SNAP23] + stx3a group.
- vamp4 activates the complex of stx16 + stx6 + vti1b/vti1a.
- ykt6 activates the complex of vti1b/vti1a + stx7l.
- bet1l/bet1 activates the complex of sec22bb + gosr2 + stx5a/stx5al.
- sec22bb activates the complex of bnip1a + use1 + stx18.

Genes:
- 132871269: syntaxin 1A [K04560]
- stx3a (132888758): syntaxin 1B/2/3 [K08486]
- stx3b (132890470): syntaxin 1B/2/3 [K08486]
- stx2b (132892837): syntaxin 1B/2/3 [K08486]
- stx1b (132900306): syntaxin 1B/2/3 [K08486]
- 132883003: syntaxin 11 [K08487]
- 132883004: syntaxin 11 [K08487]
- stx19 (132891277): syntaxin 11 [K08487]
- stx11a (132893934): syntaxin 11 [K08487]
- stx7l (132877088): syntaxin 7 [K08488]
- stx16 (132884955): syntaxin 16 [K08489]
- stx5a (132890755): syntaxin 5 [K08490]
- stx5al (132895591): syntaxin 5 [K08490]
- stx17 (132867955): syntaxin 17 [K08491]
- stx18 (132868415): syntaxin 18 [K08492]
- vti1b (132889052): vesicle transport through interaction with t-SNAREs 1 [K08493]
- vti1a (132898396): vesicle transport through interaction with t-SNAREs 1 [K08493]
- gosr1 (132901520): Golgi SNAP receptor complex member 1 [K08495]
- gosr2 (132868844): Golgi SNAP receptor complex member 2 [K08496]
- bnip1a (132882041): protein transport protein SEC20 [K08497]
- stx6 (132899454): syntaxin 6 [K08498]
- bet1l (132873200): blocked early in transport 1 [K08504]
- bet1 (132900578): blocked early in transport 1 [K08504]
- use1 (132899376): unconventional SNARE in the endoplasmic reticulum protein 1 [K08507]
- 132894156: synaptosomal-associated protein 23 [K08508]
- snap29 (132893073): synaptosomal-associated protein 29 [K08509]
- vamp1b (132886268): vesicle-associated membrane protein 1 [K08510]
- vamp8 (132872933): vesicle-associated membrane protein 8 [K08512]
- si:ch73-234b20.5 (132873443): vesicle-associated membrane protein 8 [K08512]
- vamp4 (132883664): vesicle-associated membrane protein 4 [K08513]
- vamp7 (132890582): vesicle-associated membrane protein 7 [K08515]
- ykt6 (132873074): synaptobrevin homolog YKT6 [K08516]
- sec22bb (132893421): vesicle transport protein SEC22 [K08517]
- stx4 (132898327): syntaxin 4 [K13502]
- vamp2 (132873084): vesicle-associated membrane protein 2 [K13504]
- vamp3 (132873989): vesicle-associated membrane protein 3 [K13505]
